A KEGG organism pathway
Organism: Neisseria dumasiana (Prokaryotes > Bacteria > Betaproteobacteria > Neisseria)
Derived from the reference map by orthology, which does not show that the pathway is active here.

Reaction sequence 1
1) Glycerone phosphate <=> D-Glyceraldehyde 3-phosphate. D-Glyceraldehyde 3-phosphate <=> Glycerone phosphate (R01015, EC 5.3.1.1). Catalysed by triosephosphate isomerase (TIM): tpiA (LVJ88_08025).
2) D-Glyceraldehyde 3-phosphate <=> 3-Phospho-D-glyceroyl phosphate. D-Glyceraldehyde 3-phosphate + Orthophosphate + NAD+ <=> 3-Phospho-D-glyceroyl phosphate + NADH + H+ (R01061, EC 1.2.1.12). Catalysed by glyceraldehyde 3-phosphate dehydrogenase (phosphorylating): gap (LVJ88_07835), gap (LVJ88_12435).
3) 3-Phospho-D-glyceroyl phosphate <=> 3-Phospho-D-glycerate. ATP + 3-Phospho-D-glycerate <=> ADP + 3-Phospho-D-glyceroyl phosphate (R01512, EC 2.7.2.3). Catalysed by phosphoglycerate kinase: LVJ88_12240.
4) 3-Phospho-D-glycerate <=> 2-Phospho-D-glycerate. 2-Phospho-D-glycerate <=> 3-Phospho-D-glycerate (R01518, EC 5.4.2.11). Catalysed by 2,3-bisphosphoglycerate-dependent phosphoglycerate mutase: LVJ88_00770.
5) 2-Phospho-D-glycerate <=> Phosphoenolpyruvate. 2-Phospho-D-glycerate <=> Phosphoenolpyruvate + H2O (R00658, EC 4.2.1.11). Catalysed by enolase 1/2/3: eno (LVJ88_02280).
6) Phosphoenolpyruvate => Pyruvate. ATP + Pyruvate <=> ADP + Phosphoenolpyruvate (R00200, EC 2.7.1.40). Catalysed by pyruvate kinase: pyk (LVJ88_11525).

Reaction sequence 2
1) Pyruvate + Thiamin diphosphate => 2-(alpha-Hydroxyethyl)thiamine diphosphate. Pyruvate + Thiamin diphosphate <=> 2-(alpha-Hydroxyethyl)thiamine diphosphate + CO2 (R00014, EC 1.2.4.1). Catalysed by pyruvate dehydrogenase E1 component: aceE (LVJ88_03410).
2) 2-(alpha-Hydroxyethyl)thiamine diphosphate + Enzyme N6-(lipoyl)lysine <=> [Dihydrolipoyllysine-residue acetyltransferase] S-acetyldihydrolipoyllysine + Thiamin diphosphate (R03270, EC 1.2.4.1). Catalysed by pyruvate dehydrogenase E1 component: aceE.
3) [Dihydrolipoyllysine-residue acetyltransferase] S-acetyldihydrolipoyllysine <=> Acetyl-CoA + Enzyme N6-(dihydrolipoyl)lysine. Acetyl-CoA + Enzyme N6-(dihydrolipoyl)lysine <=> CoA + [Dihydrolipoyllysine-residue acetyltransferase] S-acetyldihydrolipoyllysine (R02569, EC 2.3.1.12). Catalysed by pyruvate dehydrogenase E2 component (dihydrolipoyllysine-residue acetyltransferase): aceF (LVJ88_03415).
  Alternative to steps 1-3: Pyruvate => Acetyl-CoA. Pyruvate + CoA + NAD+ <=> Acetyl-CoA + CO2 + NADH + H+ (R00209, EC 1.2.1.104). Catalysed by pyruvate dehydrogenase E1 component: aceE; dihydrolipoyl dehydrogenase: lpdA (LVJ88_04405), LVJ88_05740; pyruvate dehydrogenase E2 component (dihydrolipoyllysine-residue acetyltransferase): aceF.
4) Enzyme N6-(dihydrolipoyl)lysine <=> Enzyme N6-(lipoyl)lysine. Enzyme N6-(dihydrolipoyl)lysine + NAD+ <=> Enzyme N6-(lipoyl)lysine + NADH + H+ (R07618, EC 1.8.1.4). Catalysed by dihydrolipoyl dehydrogenase: lpdA, LVJ88_05740.

Reaction sequence 3 (genes listed for only part of it)
1) alpha-D-Glucose => alpha-D-Glucose 6-phosphate. ATP + alpha-D-Glucose <=> ADP + alpha-D-Glucose 6-phosphate (R01786, EC 2.7.1.2). Catalysed by glucokinase: LVJ88_05070.
2) alpha-D-Glucose 6-phosphate <=> D-Fructose 6-phosphate (R13199, EC 5.3.1.9). Catalysed by glucose-6-phosphate isomerase: pgi (LVJ88_01250), pgi (LVJ88_05080).
3) D-Fructose 6-phosphate => D-Fructose 1,6-bisphosphate. Reaction R00756 or R05805. No gene is listed for this step.
4) D-Fructose 1,6-bisphosphate <=> Glycerone phosphate + D-Glyceraldehyde 3-phosphate (R01068, EC 4.1.2.13). Catalysed by fructose-bisphosphate aldolase, class II: fba (LVJ88_02015).
5) Glycerone phosphate <=> D-Glyceraldehyde 3-phosphate. Reaction R01015 (tpiA), as in step 1 of reaction sequence 1.
6) D-Glyceraldehyde 3-phosphate <=> 3-Phospho-D-glyceroyl phosphate. Reaction R01061 (gap), as in step 2 of reaction sequence 1.
7) 3-Phospho-D-glyceroyl phosphate <=> 3-Phospho-D-glycerate. Reaction R01512 (LVJ88_12240), as in step 3 of reaction sequence 1.
8) 3-Phospho-D-glycerate <=> 2-Phospho-D-glycerate. Reaction R01518 (LVJ88_00770), as in step 4 of reaction sequence 1.
9) 2-Phospho-D-glycerate <=> Phosphoenolpyruvate. Reaction R00658 (eno), as in step 5 of reaction sequence 1.
10) Phosphoenolpyruvate => Pyruvate. Reaction R00200 (pyk), as in step 6 of reaction sequence 1.

Further reactions
  D-Fructose 1,6-bisphosphate => D-Fructose 6-phosphate. D-Fructose 1,6-bisphosphate + H2O <=> D-Fructose 6-phosphate + Orthophosphate (R00762, EC 3.1.3.11). Catalysed by fructose-1,6-bisphosphatase I: LVJ88_04500.
  beta-D-Glucose => beta-D-Glucose 6-phosphate. ATP + beta-D-Glucose <=> ADP + beta-D-Glucose 6-phosphate (R01600, EC 2.7.1.2). Catalysed by glucokinase: LVJ88_05070.
  alpha-D-Glucose 6-phosphate <=> beta-D-Glucose 6-phosphate (R02739, EC 5.3.1.9). Catalysed by glucose-6-phosphate isomerase: pgi.
  alpha-D-Glucose 6-phosphate <=> beta-D-Fructose 6-phosphate (R02740, EC 5.3.1.9). Catalysed by glucose-6-phosphate isomerase: pgi.
  Pyruvate <=> Phosphoenolpyruvate. ATP + Pyruvate + H2O <=> AMP + Phosphoenolpyruvate + Orthophosphate (R00199, EC 2.7.9.2). Catalysed by pyruvate, water dikinase: ppsA (LVJ88_06315).
  Acetaldehyde <=> Acetate. Acetaldehyde + NAD+ + H2O <=> Acetate + NADH + H+ (R00710, EC 1.2.1.3). Catalysed by aldehyde dehydrogenase (NAD+): LVJ88_06795, LVJ88_04720.
  (S)-Lactate <=> Pyruvate. (S)-Lactate + NAD+ <=> Pyruvate + NADH + H+ (R00703, EC 1.1.1.27). Catalysed by L-lactate dehydrogenase: LVJ88_00870.
  Ethanol <=> Acetaldehyde. Ethanol + NAD+ <=> Acetaldehyde + NADH + H+ (R00754, EC 1.1.1.1). Catalysed by acetaldehyde dehydrogenase / alcohol dehydrogenase: adhE (LVJ88_09480); alcohol dehydrogenase: LVJ88_05470.
  D-Glucose 1-phosphate <=> alpha-D-Glucose 6-phosphate (R00959, EC 5.4.2.2). Catalysed by phosphomannomutase / phosphoglucomutase: LVJ88_06660.
  Ethanol => Acetaldehyde. Ethanol + Ubiquinone <=> Acetaldehyde + Ubiquinol (R09479, EC 1.1.5.5). Catalysed by alcohol dehydrogenase (quinone), cytochrome c subunit: LVJ88_05795.

The pathway described above: Glycolysis / Gluconeogenesis - Neisseria dumasiana
KEGG pathway ndu00010
Class: Metabolism > Carbohydrate metabolism

Glycolysis is the process of converting glucose into pyruvate and generating small amounts of ATP (energy) and NADH (reducing power). It is a central pathway that produces important precursor metabolites: six-carbon compounds of glucose-6P and fructose-6P and three-carbon compounds of glycerone-P, glyceraldehyde-3P, glycerate-3P, phosphoenolpyruvate, and pyruvate. Acetyl-CoA, another important precursor metabolite, is produced by oxidative decarboxylation of pyruvate. When the enzyme genes of this pathway are examined in completely sequenced genomes, the reaction steps of three-carbon compounds from glycerone-P to pyruvate form a conserved core module, which is found in almost all organisms and which sometimes contains operon structures in bacterial genomes. Gluconeogenesis is a synthesis pathway of glucose from noncarbohydrate precursors. It is essentially a reversal of glycolysis with minor variations of alternative paths.

Modules complete in this genome
  Glycolysis, core module involving three-carbon compounds (M00002)
  Pyruvate oxidation, pyruvate => acetyl-CoA (M00307)
